Redox homeostasis > glutathione-based redox regulation > glutathione S-transferase activities > class theta glutathione S-transferase
Digitaria exilis, MapMan bin assignment (PLAZA 5.0)

Identifier: 10.3.3.2
Parent bin: Redox homeostasis > glutathione-based redox regulation > glutathione S-transferase activities

Genes assigned to this bin (2):
- Dexi8A01G0014140
- Dexi8B01G0012880
